Organism: Thyridium curvatum. Proteins placed by automatic annotation (unreviewed entries).

Sub-pathway: L-cysteine from L-homocysteine and L-serine
Step 1 of 2: cystathionine beta-synthase (EC 4.2.1.22). Genes: E0L32_011297 (A0A507BHQ6)
  L-homocysteine + L-serine = L,L-cystathionine + H2O [RHEA:10112]

Pathway: L-cysteine biosynthesis (amino-acid biosynthesis) in Thyridium curvatum.
